Glutathione metabolism in Roseibium hamelinense

Class: Sulfur metabolism. Proteins placed by automatic annotation (unreviewed entries).

Member: gamma-glutamyltransferase (EC 2.3.2.2); glutathione gamma-glutamate hydrolase (EC 3.4.19.13). Genes: JM93_03212 (A0A562SNE2)
  an N-terminal (5-L-glutamyl)-[peptide] + an alpha-amino acid = 5-L-glutamyl amino acid + an N-terminal L-alpha-aminoacyl-[peptide] [RHEA:23904]
  glutathione + H2O = L-cysteinylglycine + L-glutamate [RHEA:28807]
  an S-substituted glutathione + H2O = an S-substituted L-cysteinylglycine + L-glutamate [RHEA:59468]
Member: glutathione gamma-glutamate hydrolase (EC 3.4.19.13); gamma-glutamyltransferase (EC 2.3.2.2). Genes: JM93_03765 (A0A562SL42)
  glutathione + H2O = L-cysteinylglycine + L-glutamate [RHEA:28807]
  an S-substituted glutathione + H2O = an S-substituted L-cysteinylglycine + L-glutamate [RHEA:59468]
  an N-terminal (5-L-glutamyl)-[peptide] + an alpha-amino acid = 5-L-glutamyl amino acid + an N-terminal L-alpha-aminoacyl-[peptide] [RHEA:23904]
